EMBL GEMs Sulfitobacter geojensis MM 124: TCA cycle
Organism: Sulfitobacter geojensis MM 124
3 reactions and 4 genes.
The model file names no subsystems; reactions are grouped by the subsystem or pathway that their identifiers have in BiGG, VMH, KEGG or MetaCyc, so a group may be only a fragment of its pathway.

- ATP + Bicarbonate + Pyruvate → ADP + H+ + Oxaloacetate + Phosphate in the cytosol. Pyruvate carboxylase (EC 6.4.1.1), encoded by Z947_RS0110210 or Z947_RS0115385.
- Nicotinamide adenine dinucleotide + Dihydrolipoamide → H+ + Nicotinamide adenine dinucleotide - reduced + Lipoamide in the cytosol. Pyruvate dehydrogenase (dihydrolipoamide dehydrogenase) reversible (EC 1.8.1.4), encoded by lpdA or Z947_RS0119150.
- 2-Oxoglutarate + H+ + Lipoamide ⇌ CO2 + S Succinyldihydrolipoamide in the cytosol. Oxoglutarate dehydrogenase (lipoamide) (EC 1.2.4.2), no gene assigned.